Organism: Eucalyptus grandis
Source: MapMan bin assignment (PLAZA 5.0)

Cysteine desulfurase (1):
- LOC104418408 (cysteine desulfurase, mitochondrial)

Scaffold protein (2):
- ISU1 (iron-sulfur cluster assembly protein 1-like)
- LOC104426262 (iron-sulfur cluster assembly scaffold protein IscU)

Frataxin (1):
LOC104424829

Factor (1):
- LOC104420286 (protein ISD11)

Adrenodoxin (1):
- LOC104436387 (2Fe-2S ferredoxin)

Adrenodoxin oxidoreductase (1):
LOC104438256

MapMan bin: Coenzyme metabolism > iron-sulfur cluster assembly machinery > mitochondrial ISC system > assembly phase
Identifier: 7.11.2.1
Parent bin: Coenzyme metabolism > iron-sulfur cluster assembly machinery > mitochondrial ISC system
Child terms with annotated genes: Coenzyme metabolism > iron-sulfur cluster assembly machinery > mitochondrial ISC system > assembly phase > cysteine desulfurase (NFS1) (1); Coenzyme metabolism > iron-sulfur cluster assembly machinery > mitochondrial ISC system > assembly phase > scaffold protein (ISU) (2); Coenzyme metabolism > iron-sulfur cluster assembly machinery > mitochondrial ISC system > assembly phase > frataxin (1); Coenzyme metabolism > iron-sulfur cluster assembly machinery > mitochondrial ISC system > assembly phase > assembly factor (ISD11) (1); Coenzyme metabolism > iron-sulfur cluster assembly machinery > mitochondrial ISC system > assembly phase > adrenodoxin (1); Coenzyme metabolism > iron-sulfur cluster assembly machinery > mitochondrial ISC system > assembly phase > adrenodoxin oxidoreductase (1)
